Organism: Coffea canephora
Source: MapMan bin assignment (PLAZA 5.0)

Acetylation (20):
Cc01_g21680, Cc00_g05140, Cc06_g07960, Cc01_g11170, Cc11_g12110, Cc02_g36820, Cc07_g06470, Cc07_g07250, Cc11_g12100, Cc00_g26590, Cc06_g15350, Cc11_g00260, Cc02_g16780, Cc04_g08910, Cc07_g10710, Cc10_g05170, Cc03_g05510, Cc07_g05030, Cc01_g16950, Cc03_g07050

Deacetylation (24):
Cc00_g07600, Cc00_g16050, Cc00_g24540, Cc01_g08510, Cc01_g09600, Cc01_g09850, Cc02_g11460, Cc02_g36970, Cc04_g07470, Cc04_g11770, Cc06_g05200, Cc07_g02780, Cc07_g06500, Cc07_g18770, Cc07_g18850, Cc07_g19340, Cc07_g19740, Cc07_g19750, Cc07_g19760, Cc08_g10530, Cc08_g14970, Cc10_g03340, Cc10_g05270, Cc11_g13980

Lysine methylation (76):
Cc03_g11070, Cc01_g04890, Cc02_g19920, Cc05_g13230, Cc06_g14440, Cc00_g11530, Cc06_g06990, Cc07_g07150, Cc06_g16060, Cc09_g01320, Cc10_g13240, Cc02_g35280, Cc10_g06810, Cc01_g17870, Cc03_g11500, Cc02_g01530, Cc07_g12520, Cc11_g09340, Cc00_g07370, Cc01_g18230, Cc03_g10690, Cc02_g10900, Cc10_g02020, Cc06_g13170, Cc02_g00230,
Cc01_g02760, Cc02_g12300, Cc02_g04790, Cc06_g23320, Cc03_g11460, Cc08_g14660, Cc03_g12010, Cc07_g20150, Cc10_g10530, Cc02_g01230, Cc10_g13740, Cc09_g02870, Cc11_g12730, Cc11_g10370, Cc01_g21650, Cc08_g06030, Cc04_g13230, Cc02_g01520, Cc08_g04270, Cc10_g15950, Cc06_g17270, Cc07_g10670, Cc07_g17980, Cc07_g12540, Cc08_g06310,
Cc04_g10620, Cc08_g03300, Cc03_g13120, Cc06_g09390, Cc03_g07010, Cc02_g39300, Cc02_g22240, Cc02_g39310, Cc02_g27110, Cc01_g04260, Cc07_g06160, Cc04_g12530, Cc07_g07680, Cc02_g00840, Cc03_g11990, Cc03_g06220, Cc10_g10540, Cc05_g05330, Cc02_g08870, Cc02_g11210, Cc05_g05050, Cc02_g00410, Cc10_g00060, Cc04_g02260, Cc01_g21480,
Cc02_g01660

Arginine methylation (5):
Cc03_g01920, Cc03_g09640, Cc06_g09220, Cc06_g11070, Cc08_g07650

Phosphorylation (7):
Cc00_g09230, Cc01_g01010, Cc02_g35760, Cc02_g36490, Cc04_g02650, Cc06_g22930, Cc08_g09840

PRC1 bifunctional ubiquitination and methylation reader complex (21):
Cc00_g19350 Cc01_g15330 Cc01_g18760 Cc02_g06440 Cc02_g12530 Cc02_g13640 Cc02_g17160 Cc02_g23790 Cc02_g26500 Cc03_g12080 Cc04_g01490 Cc04_g08130 Cc05_g03190 Cc05_g07510 Cc05_g12680 Cc06_g00410 Cc06_g01280 Cc08_g01390 Cc08_g09190 Cc09_g01200 Cc09_g01220

MapMan bin: Chromatin organisation > post-translational histone modification
Identifier: 12.3
Parent bin: Chromatin organisation
Child terms with annotated genes: Chromatin organisation > post-translational histone modification > histone acetylation (20); Chromatin organisation > post-translational histone modification > histone deacetylation (24); Chromatin organisation > post-translational histone modification > histone lysine methylation (76); Chromatin organisation > post-translational histone modification > histone arginine methylation (5); Chromatin organisation > post-translational histone modification > histone phosphorylation (7); Chromatin organisation > post-translational histone modification > PRC1 bifunctional histone ubiquitination and methylation reader complex (21)
